EMBL GEMs Pedobacter psychrophilus CCM 8644: Citric Acid Cycle
Organism: Pedobacter psychrophilus CCM 8644
8 reactions and 12 genes.
The model file names no subsystems; reactions are grouped by the subsystem or pathway that their identifiers have in BiGG, VMH, KEGG or MetaCyc, so a group may be only a fragment of its pathway.

- CoA + S Succinyldihydrolipoamide => Succinyl-CoA + Dihydrolipoamide in the cytosol. Oxoglutarate dehydrogenase (dihydrolipoamide S-succinyltransferase) (EC 2.3.1.61), encoded by WP_068821716.1.
- ATP + CoA + Succinate <=> ADP + Phosphate + Succinyl-CoA in the cytosol. Succinyl-CoA synthetase (ADP-forming) (EC 6.2.1.5), encoded by WP_068820903.1 and WP_068823559.1.
- Fumarate + H2O <=> L-Malate in the cytosol. Fumarase (EC 4.2.1.2), encoded by WP_068820639.1.
- L-Malate + NAD+ <=> H+ + NADH + Oxaloacetate in the cytosol. Malate dehydrogenase (EC 1.1.1.37), encoded by WP_068821783.1 or WP_068822892.1.
- Acetyl-CoA + H2O + Oxaloacetate => Citrate + CoA + H+ in the cytosol. Citrate synthase (EC 2.3.3.3), encoded by WP_068822244.1.
- Citrate <=> Isocitrate in the cytosol. Aconitase (EC 4.2.1.3), encoded by WP_068821372.1.
- Isocitrate + NADP+ <=> 2-Oxoglutarate + CO2 + NADPH in the cytosol. Isocitrate dehydrogenase (NADP) (EC 1.1.1.42), encoded by WP_068820786.1.
- 2-Oxoglutarate + CoA + NAD+ => CO2 + NADH + Succinyl-CoA in the cytosol. 2-Oxogluterate dehydrogenase (EC 2.3.1.61), encoded by (WP_068821716.1 and WP_068821717.1 and WP_068823545.1) or (WP_068821716.1 and WP_068821717.1 and WP_068823771.1).

Genes: WP_068821372.1, WP_068821716.1, WP_068821717.1, WP_068823545.1, WP_068823771.1, WP_068822244.1, WP_068820639.1, WP_068820786.1, WP_068821783.1, WP_068822892.1, WP_068820903.1, WP_068823559.1